Glycoside Hydrolase family GH130_9

CAZy family.
Activities in Family: : [inverting] β-mannoside phosphorylase (EC 2.4.1.-); β-1,3-oligomannan phosphorylase (EC 2.4.1.-); β-1,4-mannosylglucose phosphorylase (EC 2.4.1.281); β-1,4-mannooligosaccharide phosphorylase (EC 2.4.1.319); β-1,4-mannosyl-N-acetyl-glucosamine phosphorylase (EC 2.4.1.320); β-1,2-mannobiose phosphorylase (EC 2.4.1.339); β-1,2-oligomannan phosphorylase (EC 2.4.1.340); β-1,2-mannosidase (EC 3.2.1.197);
Activities in Sub Family: No known activity in this subfamily.
Mechanism: Inverting e
3D Structure Status: 5-fold β-propeller
Note: Created after Senoura et al. (2011) BBRC 408, 701-706 [PMID: 21539815].